Hexose metabolism in Kineococcus xinjiangensis

Class: Carbohydrate metabolism. Proteins placed by automatic annotation (unreviewed entries).

Member: aldose 1-epimerase (EC 5.1.3.3). Genes: CLV92_11164 (A0A2S6IG29), CLV92_104242 (A0A2S6ITC7)
  alpha-D-glucose = beta-D-glucose [RHEA:10264]
